Thiamine diphosphate biosynthesis in Streptacidiphilus pinicola

Class: Cofactor biosynthesis. Proteins placed by automatic annotation (unreviewed entries).

Sub-pathway: 4-amino-2-methyl-5-diphosphomethylpyrimidine from 5-amino-1-(5-phospho-D-ribosyl)imidazole
Step 2 of 3: hydroxymethylpyrimidine kinase (EC 2.7.1.49); phosphooxymethylpyrimidine kinase (EC 2.7.4.7). Genes: thiD (DN069_25695, A0A2X0ICS7)
  4-amino-5-hydroxymethyl-2-methylpyrimidine + ATP = 4-amino-2-methyl-5-(phosphooxymethyl)pyrimidine + ADP + H(+) [RHEA:23096]
  4-amino-2-methyl-5-(phosphooxymethyl)pyrimidine + ATP = 4-amino-2-methyl-5-(diphosphooxymethyl)pyrimidine + ADP [RHEA:19893]

Sub-pathway: thiamine phosphate from 4-amino-2-methyl-5-diphosphomethylpyrimidine and 4-methyl-5-(2-phosphoethyl)-thiazole
Step 1 of 1: thiamine phosphate synthase (EC 2.5.1.3). Genes: thiE (DN069_32620, A0A2X0ICZ8)
  2-[(2R,5Z)-2-carboxy-4-methylthiazol-5(2H)-ylidene]ethyl phosphate + 4-amino-2-methyl-5-(diphosphooxymethyl)pyrimidine + 2 H(+) = thiamine phosphate + CO2 + diphosphate [RHEA:47844]
  2-(2-carboxy-4-methylthiazol-5-yl)ethyl phosphate + 4-amino-2-methyl-5-(diphosphooxymethyl)pyrimidine + 2 H(+) = thiamine phosphate + CO2 + diphosphate [RHEA:47848]
  4-methyl-5-(2-phosphooxyethyl)-thiazole + 4-amino-2-methyl-5-(diphosphooxymethyl)pyrimidine + H(+) = thiamine phosphate + diphosphate [RHEA:22328]

Sub-pathway: thiamine diphosphate from thiamine phosphate
Step 1 of 1: thiamine-phosphate kinase (EC 2.7.4.16). Genes: thiL (DN069_25685, A0A2X0K694)
  thiamine phosphate + ATP = thiamine diphosphate + ADP [RHEA:15913]

Not placed at a step:
Member: glycine oxidase (EC 1.4.3.19). Genes: thiO (DN069_32565, A0A2X0I978)
  glycine + O2 + H2O = glyoxylate + H2O2 + NH4(+) [RHEA:11532]
Member: phosphomethylpyrimidine synthase (EC 4.1.99.17). Genes: thiC (DN069_35475, A0A2X0ITP6)
  5-amino-1-(5-phospho-beta-D-ribosyl)imidazole + S-adenosyl-L-methionine = 4-amino-2-methyl-5-(phosphooxymethyl)pyrimidine + CO + 5'-deoxyadenosine + formate + L-methionine + 3 H(+) [RHEA:24840]
Member: thiazole synthase (EC 2.8.1.10). Genes: thiG (DN069_32555, A0A2X0IDH9)
  [ThiS sulfur-carrier protein]-C-terminal-Gly-aminoethanethioate + 2-iminoacetate + 1-deoxy-D-xylulose 5-phosphate = [ThiS sulfur-carrier protein]-C-terminal Gly-Gly + 2-[(2R,5Z)-2-carboxy-4-methylthiazol-5(2H)-ylidene]ethyl phosphate + 2 H2O + H(+) [RHEA:26297]
Member: aminopyrimidine aminohydrolase (EC 3.5.99.2). Genes: tenA (DN069_26985, A0A2X0IFV5)
  4-amino-5-aminomethyl-2-methylpyrimidine + H2O = 4-amino-5-hydroxymethyl-2-methylpyrimidine + NH4(+) [RHEA:31799]
  thiamine + H2O = 5-(2-hydroxyethyl)-4-methylthiazole + 4-amino-5-hydroxymethyl-2-methylpyrimidine + H(+) [RHEA:17509]
